Peptidoglycan biosynthesis in Chryseobacterium aquifrigidense

Class: Cell wall biogenesis. Proteins placed by automatic annotation (unreviewed entries).

Member: D-alanine--D-alanine ligase (EC 6.3.2.4). Genes: ddl (FB551_3866, A0A543E930)
  2 D-alanine + ATP = D-alanyl-D-alanine + ADP + phosphate + H(+) [RHEA:11224]
Member: UDP-N-acetylmuramate dehydrogenase (EC 1.3.1.98). Genes: murB (FB551_2767, A0A543EN75)
  UDP-N-acetyl-alpha-D-muramate + NADP(+) = UDP-N-acetyl-3-O-(1-carboxyvinyl)-alpha-D-glucosamine + NADPH + H(+) [RHEA:12248]
Member: glutamate racemase (EC 5.1.1.3). Genes: murI (FB551_3871, A0A543E9C9)
  L-glutamate = D-glutamate [RHEA:12813]
Member: UDP-N-acetylmuramoyl-L-alanine--D-glutamate ligase (EC 6.3.2.9). Genes: murD (FB551_3140, A0A543EAZ0)
  UDP-N-acetyl-alpha-D-muramoyl-L-alanine + D-glutamate + ATP = UDP-N-acetyl-alpha-D-muramoyl-L-alanyl-D-glutamate + ADP + phosphate + H(+) [RHEA:16429]
Member: UDP-N-acetylglucosamine 1-carboxyvinyltransferase (EC 2.5.1.7). Genes: murA (FB551_2751, A0A543EN90)
  phosphoenolpyruvate + UDP-N-acetyl-alpha-D-glucosamine = UDP-N-acetyl-3-O-(1-carboxyvinyl)-alpha-D-glucosamine + phosphate [RHEA:18681]
Member: UDP-N-acetylmuramate--L-alanine ligase (EC 6.3.2.8). Genes: murC (FB551_3143, A0A543EAZ8)
  UDP-N-acetyl-alpha-D-muramate + L-alanine + ATP = UDP-N-acetyl-alpha-D-muramoyl-L-alanine + ADP + phosphate + H(+) [RHEA:23372]
Member: UDP-N-acetylmuramoyl-L-alanyl-D-glutamate--2,6-diaminopimelate ligase (EC 6.3.2.13). Genes: murE (FB551_3138, A0A543EAY6)
  UDP-N-acetyl-alpha-D-muramoyl-L-alanyl-D-glutamate + meso-2,6-diaminopimelate + ATP = UDP-N-acetyl-alpha-D-muramoyl-L-alanyl-gamma-D-glutamyl-meso-2,6-diaminopimelate + ADP + phosphate + H(+) [RHEA:23676]
Member: peptidoglycan glycosyltransferase (EC 2.4.99.28). Genes: mtgA (FB551_2015, A0A543EL51)
  [GlcNAc-(1->4)-Mur2Ac(oyl-L-Ala-gamma-D-Glu-L-Lys-D-Ala-D-Ala)](n)-di-trans,octa-cis-undecaprenyl diphosphate + beta-D-GlcNAc-(1->4)-Mur2Ac(oyl-L-Ala-gamma-D-Glu-L-Lys-D-Ala-D-Ala)-di-trans,octa-cis-undecaprenyl diphosphate = [GlcNAc-(1->4)-Mur2Ac(oyl-L-Ala-gamma-D-Glu-L-Lys-D-Ala-D-Ala)](n+1)-di-trans,octa-cis-undecaprenyl diphosphate + di-trans,octa-cis-undecaprenyl diphosphate + H(+) [RHEA:23708]
Member: UDP-N-acetylmuramoyl-tripeptide--D-alanyl-D-alanine ligase (EC 6.3.2.10). Genes: murF (FB551_2291, A0A543ELX0)
  D-alanyl-D-alanine + UDP-N-acetyl-alpha-D-muramoyl-L-alanyl-gamma-D-glutamyl-meso-2,6-diaminopimelate + ATP = UDP-N-acetyl-alpha-D-muramoyl-L-alanyl-gamma-D-glutamyl-meso-2,6-diaminopimeloyl-D-alanyl-D-alanine + ADP + phosphate + H(+) [RHEA:28374]
Member: phospho-N-acetylmuramoyl-pentapeptide-transferase (EC 2.7.8.13). Genes: mraY (FB551_3139, A0A543EAZ2)
  UDP-N-acetyl-alpha-D-muramoyl-L-alanyl-gamma-D-glutamyl-meso-2,6-diaminopimeloyl-D-alanyl-D-alanine + di-trans,octa-cis-undecaprenyl phosphate = di-trans,octa-cis-undecaprenyl diphospho-N-acetyl-alpha-D-muramoyl-L-alanyl-D-glutamyl-meso-2,6-diaminopimeloyl-D-alanyl-D-alanine + UMP [RHEA:28386]
Member: undecaprenyldiphospho-muramoylpentapeptide beta-N-acetylglucosaminyltransferase (EC 2.4.1.227). Genes: murG (FB551_3142, A0A543EAZ1)
  di-trans,octa-cis-undecaprenyl diphospho-N-acetyl-alpha-D-muramoyl-L-alanyl-D-glutamyl-meso-2,6-diaminopimeloyl-D-alanyl-D-alanine + UDP-N-acetyl-alpha-D-glucosamine = di-trans,octa-cis-undecaprenyl diphospho-[N-acetyl-alpha-D-glucosaminyl-(1->4)]-N-acetyl-alpha-D-muramoyl-L-alanyl-D-glutamyl-meso-2,6-diaminopimeloyl-D-alanyl-D-alanine + UDP + H(+) [RHEA:31227]
Other members. Genes: FB551_0107 (A0A543EFS1)
